Organism: Homo sapiens
Modification: phosphorylation
Evidence: text mining, prediction, high-throughput screens or automatic expansion of pathway diagrams; not curated as such by hand; the effect may be indirect

Proteins and sites reported downstream:
- MTOR: Ser2448 [REACH; PMID 27626683]

Upstream protein: SMYD3
Protein name: Histone-lysine N-methyltransferase SMYD3